# Platelet activation - Mus caroli (Ryukyu mouse)
KEGG pathway mcal04611
Organism: Mus caroli (Ryukyu mouse) (Eukaryotes > Animals > Mammals > Rodents)
The steps and any description are KEGG's general ones. This genome's genes are matched to them by orthology.
Class: Organismal Systems > Immune system

Interactions and regulation (reference wiring, genes placed by orthology)
  Thromboxane A2 activates Tbxa2r.
  Tbxa2r activates Gna13 and 110285306 [GNAQ].
  Gna13 activates Arhgef1/Arhgef12.
  Arhgef1/Arhgef12 activates Rhoa/110292411 [RHOA].
  Rhoa/110292411 [RHOA] activates Rock1/Rock2.
  Rock1/Rock2 activates Ppp1ca group (Ppp1ca, Ppp1cb, Ppp1cc, Ppp1r12a, 110288037 [PPP1C]) by phosphorylation.
  Ppp1ca group activates Myl12b/110312338 [MYL12] by dephosphorylation.
  110285306 [GNAQ] activates Plcb3 group (Plcb3, Plcb2, Plcb4, Plcb1).
  Plcb3 group activates D-myo-Inositol 1,4,5-trisphosphate and Diacylglycerol.
  D-myo-Inositol 1,4,5-trisphosphate activates Itpr1/Itpr2/Itpr3.
  Diacylglycerol activates Prkcz/Prkci and Rasgrp1/Rasgrp2.
  Rasgrp1/Rasgrp2 activates Rap1a/Rap1b.
  Rasgrp1/Rasgrp2 indirectly activates Pla2g4b group (Pla2g4b, Pla2g4f, Pla2g4d, Pla2g4e, Pla2g4a, Pla2g4c).
  Rap1a/Rap1b activates Apbb1ip.
  Apbb1ip activates Tln1/Tln2.
  Tln1/Tln2 activates Itga2b/Itgb3.
  Itga2b/Itgb3 activates Gna13.
  Itga2b/Itgb3 binds Fga/Fgb/Fgg.
  Gna13 activates Src.
  Src activates Arhgap35 by phosphorylation.
  Src activates 110288995 [FCGR2A].
  Arhgap35 inhibits Rhoa/110292411 [RHOA].
  110288995 [FCGR2A] activates Syk.
  Syk activates Plcg2.
  Plcg2 activates D-myo-Inositol 1,4,5-trisphosphate and Diacylglycerol.
  Pla2g4b group activates Arachidonate.
  Prkcz/Prkci activates Rap1a/Rap1b.
  F2 activates F2r/F2rl3.
  F2r/F2rl3 activates Gna13 and 110285306 [GNAQ].
  ATP activates P2rx1.
  Stim1 indirectly activates Orai1.
  ADP activates P2rx1, P2ry1 and P2ry12.
  P2ry1 activates 110285306 [GNAQ].
  P2ry12 activates Gnai3/Gnai1/Gnai2.
  Gnai3/Gnai1/Gnai2 activates Pik3cg/Pik3r6/Pik3r5.
  Gnai3/Gnai1/Gnai2 inhibits Adcy1 group (Adcy1, Adcy2, Adcy3, Adcy4, Adcy5, Adcy6, Adcy7, Adcy8, Adcy9).
  Adcy1 group activates 3',5'-Cyclic AMP.
  3',5'-Cyclic AMP inhibits Itpr1/Itpr2/Itpr3.
  3',5'-Cyclic AMP activates Prkacb/Prkaca.
  Prkacb/Prkaca activates Vasp by phosphorylation.
  Vasp activates Actb/Actg1.
  Actb/Actg1 activates Itga2b/Itgb3.
  Calcium cation activates Mylk2 group (Mylk2, Mylk3, Mylk4, Mylk) and Rasgrp1/Rasgrp2.
  Mylk2 group activates Myl12b/110312338 [MYL12] by phosphorylation.
  Fermt3 activates Itga2b/Itgb3.
  Col1a2/Col1a1/Col3a1 activates Gp6 and Itga2/Itgb1.
  Gp6 binds Fyn and Fcer1g.
  Fcer1g binds Syk.
  Fcer1g activates Pik3ca group (Pik3ca, Pik3cd, Pik3cb, Pik3r3, Pik3r2, Pik3r1).
  Pik3ca group indirectly activates the complex of Lcp2 + Btk + Plcg2 and Akt3/Akt2/Akt1.
  Akt3/Akt2/Akt1 activates Nos3 by phosphorylation.
  Nos3 activates Nitric oxide.
  Nitric oxide activates Gucy1a1 group (Gucy1a1, Gucy1a2, Gucy1b1, 110309748 [GUCY1B]).
  Gucy1a1 group activates 3',5'-Cyclic GMP.
  3',5'-Cyclic GMP activates Prkg1/Prkg2.
  Prkg1/Prkg2 activates Mapk12 group (Mapk12, Mapk11, Mapk14, Mapk13).
  Mapk12 group activates Mapk3/Mapk1.
  Mapk3/Mapk1 indirectly activates Pla2g4b group.
  Fyn activates Fcer1g by phosphorylation.
  Itga2/Itgb1 activates Pik3ca group.
  Prostaglandin I2 activates Ptgir.
  Ptgir activates Gnas/110308334 [GNAS].
  Gnas/110308334 [GNAS] activates Adcy1 group.
  Phosphatidylinositol-3,4,5-trisphosphate activates Rasgrp1/Rasgrp2 and Akt3/Akt2/Akt1.
  Adamts13 inhibits Vwf.
  Vwf activates the complex of Gp1ba + Gp1bb + Gp5.
  The complex of Gp1ba + Gp1bb + Gp5 activates Pik3ca group.
  Ptgs1 activates Prostaglandin H2 and Prostaglandin G2.
  Tbxas1 activates Thromboxane A2.

Genes
  Ptgs1 (110285189): prostaglandin-endoperoxide synthase 1 [K00509; EC 1.14.99.1]
  Mylk2 (110290127): myosin light chain kinase 2, skeletal/cardiac muscle isoform X1 [K00907; EC 2.7.11.18]
  Mylk3 (110300419): myosin light chain kinase 3 isoform X1 [K00907; EC 2.7.11.18]
  Mylk4 (110308670): myosin light chain kinase, smooth muscle isoform X1 [K00907; EC 2.7.11.18]
  Mylk (110311174): myosin light chain kinase, smooth muscle [K00907; EC 2.7.11.18]
  Pik3ca (110290798): phosphatidylinositol 4,5-bisphosphate 3-kinase catalytic subunit alpha isoform [K00922; EC 2.7.1.153]
  Pik3cd (110292183): phosphatidylinositol 4,5-bisphosphate 3-kinase catalytic subunit delta isoform isoform X1 [K00922; EC 2.7.1.153]
  Pik3cb (110301355): phosphatidylinositol 4,5-bisphosphate 3-kinase catalytic subunit beta isoform [K00922; EC 2.7.1.153]
  F2 (110311945): prothrombin [K01313; EC 3.4.21.5]
  Tbxas1 (110296424): thromboxane-A synthase [K01832; EC 5.3.99.5]
  Pik3r3 (110292624): phosphatidylinositol 3-kinase regulatory subunit gamma [K02649]
  Pik3r2 (110299855): phosphatidylinositol 3-kinase regulatory subunit beta isoform X1 [K02649]
  Pik3r1 (110308009): phosphatidylinositol 3-kinase regulatory subunit alpha isoform X1 [K02649]
  Vwf (110295806): von Willebrand factor [K03900]
  Fga (110291187): fibrinogen alpha chain [K03903]
  Fgb (110291148): fibrinogen beta chain [K03904]
  Fgg (110291235): fibrinogen gamma chain isoform X1 [K03905]
  F2r (110308051): proteinase-activated receptor 1 [K03914]
  F2rl3 (110300734): proteinase-activated receptor 4 [K04236]
  Ptgir (110299278): prostacyclin receptor [K04263]
  Tbxa2r (110303580): thromboxane A2 receptor [K04264]
  P2ry1 (110291425): P2Y purinoceptor 1 [K04270]
  P2ry12 (110290742): P2Y purinoceptor 12 [K04298]
  Prkacb (110290795): cAMP-dependent protein kinase catalytic subunit beta isoform X2 [K04345; EC 2.7.11.11]
  Prkaca (110300173): cAMP-dependent protein kinase catalytic subunit alpha isoform X1 [K04345; EC 2.7.11.11]
  Rasgrp1 (110311236): RAS guanyl-releasing protein 1 [K04350]
  Rap1a (110290796): ras-related protein Rap-1A [K04353]
  Mapk3 (110297836): mitogen-activated protein kinase 3 [K04371; EC 2.7.11.24]
  Mapk1 (110311382): mitogen-activated protein kinase 1 [K04371; EC 2.7.11.24]
  Mapk12 (110310902): mitogen-activated protein kinase 12 [K04441; EC 2.7.11.24]
  Mapk11 (110310903): mitogen-activated protein kinase 11 isoform X2 [K04441; EC 2.7.11.24]
  Mapk14 (110312437): mitogen-activated protein kinase 14 isoform X1 [K04441; EC 2.7.11.24]
  Mapk13 (110312562): mitogen-activated protein kinase 13 [K04441; EC 2.7.11.24]
  Akt3 (110294471): RAC-gamma serine/threonine-protein kinase isoform X1 [K04456; EC 2.7.11.1]
  Akt2 (110297609): RAC-beta serine/threonine-protein kinase [K04456; EC 2.7.11.1]
  Akt1 (110307022): RAC-alpha serine/threonine-protein kinase isoform X1 [K04456; EC 2.7.11.1]
  110292411: transforming protein RhoA [K04513]
  Rhoa (110302438): transforming protein RhoA [K04513]
  Rock1 (110284478): rho-associated protein kinase 1 isoform X1 [K04514; EC 2.7.11.39]
  Gnai3 (110290775): guanine nucleotide-binding protein G(k) subunit alpha [K04630]
  Gnai1 (110294623): guanine nucleotide-binding protein G(i) subunit alpha-1 [K04630]
  Gnai2 (110301809): guanine nucleotide-binding protein G(i) subunit alpha-2 [K04630]
  Gnas (110308282): guanine nucleotide-binding protein G(s) subunit alpha isoforms XLas isoform X1 [K04632]
  110308334: neuroendocrine secretory protein 55 [K04632]
  110285306: guanine nucleotide-binding protein G(q) subunit alpha isoform X1 [K04634]
  Gna13 (110304818): guanine nucleotide-binding protein subunit alpha-13 isoform X1 [K04639]
  Itpr1 (110296867): inositol 1,4,5-trisphosphate receptor type 1 isoform X1 [K04958]
  Itpr2 (110295833): inositol 1,4,5-trisphosphate receptor type 2 [K04959]
  Itpr3 (110312193): inositol 1,4,5-trisphosphate receptor type 3 [K04960]
  P2rx1 (110304946): P2X purinoceptor 1 [K05215]
  Actb (110295381): actin, cytoplasmic 1 [K05692]
  Actg1 (110304283): actin, cytoplasmic 2 [K05692]
  Fyn (110302997): tyrosine-protein kinase Fyn isoform X1 [K05703; EC 2.7.10.2]
  Src (110310031): proto-oncogene tyrosine-protein kinase Src isoform X1 [K05704; EC 2.7.10.2]
  Itgb1 (110299930): integrin beta-1 isoform X2 [K05719]
  Arhgap35 (110297432): rho GTPase-activating protein 35 [K05732]
  Syk (110308005): tyrosine-protein kinase SYK [K05855; EC 2.7.10.2]
  Plcb3 (110285320): 1-phosphatidylinositol 4,5-bisphosphate phosphodiesterase beta-3 isoform X1 [K05858; EC 3.1.4.11]
  Plcb2 (110286326): 1-phosphatidylinositol 4,5-bisphosphate phosphodiesterase beta-2 [K05858; EC 3.1.4.11]
  Plcb4 (110290514): 1-phosphatidylinositol 4,5-bisphosphate phosphodiesterase beta-4 isoform X1 [K05858; EC 3.1.4.11]
  Plcb1 (110308867): 1-phosphatidylinositol 4,5-bisphosphate phosphodiesterase beta-1 isoform X2 [K05858; EC 3.1.4.11]
  Plcg2 (110300336): 1-phosphatidylinositol 4,5-bisphosphate phosphodiesterase gamma-2 isoform X1 [K05859; EC 3.1.4.11]
  Prkci (110290944): protein kinase C iota type [K06069; EC 2.7.11.13]
  Col1a2 (110296014): collagen alpha-2(I) chain [K06236]
  Col1a1 (110304196): collagen alpha-1(I) chain [K06236]
  Gp5 (110311913): platelet glycoprotein V [K06260]
  Gp1ba (110304274): platelet glycoprotein Ib alpha chain [K06261]
  Gp1bb (110311530): platelet glycoprotein Ib beta chain [K06262]
  Gp6 (110299054): platelet glycoprotein VI [K06264]
  Ppp1ca (110285541): serine/threonine-protein phosphatase PP1-alpha catalytic subunit [K06269; EC 3.1.3.16]
  110288037: serine/threonine-protein phosphatase PP1-gamma catalytic subunit-like [K06269; EC 3.1.3.16]
  Ppp1cb (110294013): serine/threonine-protein phosphatase PP1-beta catalytic subunit [K06269; EC 3.1.3.16]
  Ppp1cc (110294931): serine/threonine-protein phosphatase PP1-gamma catalytic subunit [K06269; EC 3.1.3.16]
  Ppp1r12a (110302933): protein phosphatase 1 regulatory subunit 12A isoform X4 [K06270]
  Tln1 (110292364): talin-1 isoform X4 [K06271]
  Tln2 (110302359): talin-2 [K06271]
  Vasp (110297879): vasodilator-stimulated phosphoprotein isoform X1 [K06274]
  110288995: low affinity immunoglobulin gamma Fc region receptor III-like isoform X1 [K06472]
  Itga2b (110304761): integrin alpha-IIb [K06476]
  Itga2 (110308074): integrin alpha-2 isoform X2 [K06481]
  Itgb3 (110305072): integrin beta-3 [K06493]
  Lcp2 (110305428): lymphocyte cytosolic protein 2 [K07361]
  Btk (110286488): tyrosine-protein kinase BTK [K07370; EC 2.7.10.2]
  Prkg1 (110285294): cGMP-dependent protein kinase 1 isoform X1 [K07376; EC 2.7.11.12]
  Arhgef12 (110301221): rho guanine nucleotide exchange factor 12 isoform X2 [K07532]
  Rap1b (110303320): ras-related protein Rap-1b [K07836]
  Fcer1g (110305307): high affinity immunoglobulin epsilon receptor subunit gamma [K07983]
  Adcy1 (110305998): adenylate cyclase type 1 [K08041; EC 4.6.1.1]
  Adcy2 (110307661): adenylate cyclase type 2 [K08042; EC 4.6.1.1]
  Adcy3 (110306494): adenylate cyclase type 3 isoform X2 [K08043; EC 4.6.1.1]
  Adcy4 (110309267): adenylate cyclase type 4 [K08044; EC 4.6.1.1]
  Adcy5 (110311373): adenylate cyclase type 5 [K08045; EC 4.6.1.1]
  Adcy6 (110310126): adenylate cyclase type 6 isoform X5 [K08046; EC 4.6.1.1]
  Adcy7 (110299719): adenylate cyclase type 7 isoform X1 [K08047; EC 4.6.1.1]
  Adcy8 (110310371): adenylate cyclase type 8 isoform X1 [K08048; EC 4.6.1.1]
  Adcy9 (110311555): adenylate cyclase type 9 isoform X2 [K08049; EC 4.6.1.1]
  Snap23 (110284547): synaptosomal-associated protein 23 isoform X2 [K08508]
  Vamp8 (110296571): vesicle-associated membrane protein 8 [K08512]
  Adamts13 (110312498): A disintegrin and metalloproteinase with thrombospondin motifs 13 [K08627; EC 3.4.24.87]
  Gucy1a1 (110291186): guanylate cyclase soluble subunit alpha-1 [K12318; EC 4.6.1.2]
  Gucy1a2 (110301665): guanylate cyclase soluble subunit alpha-2 [K12318; EC 4.6.1.2]
  Gucy1b1 (110291191): guanylate cyclase soluble subunit beta-1 [K12319; EC 4.6.1.2]
  110309748: guanylate cyclase soluble subunit beta-2 [K12319; EC 4.6.1.2]
  Arhgef1 (110297443): rho guanine nucleotide exchange factor 1 isoform X3 [K12330]
  Rasgrp2 (110285321): RAS guanyl-releasing protein 2 [K12361]
  110312338: myosin regulatory light chain RLC-A isoform X1 [K12757]
  Myl12b (110312339): myosin regulatory light chain 12B [K12757]
  Nos3 (110293897): nitric oxide synthase, endothelial isoform X1 [K13242; EC 1.14.13.39]
  Orai1 (110294733): calcium release-activated calcium channel protein 1 [K16056]
  Stim1 (110297633): stromal interaction molecule 1 isoform X1 [K16059]
  Pla2g4b (110284581): cytosolic phospholipase A2 beta [K16342; EC 3.1.1.4]
  Pla2g4f (110289370): cytosolic phospholipase A2 zeta isoform X1 [K16342; EC 3.1.1.4]
  Pla2g4d (110289583): cytosolic phospholipase A2 delta [K16342; EC 3.1.1.4]
  Pla2g4e (110290316): cytosolic phospholipase A2 epsilon isoform X1 [K16342; EC 3.1.1.4]
  Pla2g4a (110294088): cytosolic phospholipase A2 [K16342; EC 3.1.1.4]
  Pla2g4c (110298861): cytosolic phospholipase A2 gamma [K16342; EC 3.1.1.4]
  Fermt3 (110286021): fermitin family homolog 3 [K17084]
  Rock2 (110306686): rho-associated protein kinase 2 isoform X2 [K17388; EC 2.7.11.39]
  Apbb1ip (110289676): amyloid beta A4 precursor protein-binding family B member 1-interacting protein [K17704]
  Prkcz (110292460): protein kinase C zeta type isoform X1 [K18952; EC 2.7.11.13]
  Prkg2 (110294464): cGMP-dependent protein kinase 2 isoform X1 [K19477; EC 2.7.11.12]
  Col3a1 (110285908): collagen alpha-1(III) chain [K19720]
  Pik3cg (110306848): phosphatidylinositol 4,5-bisphosphate 3-kinase catalytic subunit gamma isoform [K21289; EC 2.7.1.153]
  Pik3r6 (110304507): phosphoinositide 3-kinase regulatory subunit 6 isoform X1 [K21290]
  Pik3r5 (110305901): phosphoinositide 3-kinase regulatory subunit 5 [K21290]
